One subsystem of panAsp_v2 (panAsp-GEM), a genome-scale metabolic model of Aspergillus oryzae: 54 reactions and 23 genes.

1. Long-chain-fatty-acid-CoA ligase, EC 6.2.1.3
   ATP + butyrate + coenzyme A → AMP + butyryl-CoA + H2O + diphosphate  (cytoplasm)
   Genes: AO090102000633;AO090102000634 or AO090011000642 or AO090038000487 or AO090023000529

2. Long-chain-fatty-acid-CoA ligase, EC 6.2.1.3
   ATP + hexanoate + coenzyme A → AMP + hexanoyl-CoA + H2O + diphosphate  (cytoplasm)
   Genes: AO090102000633;AO090102000634 or AO090011000642 or AO090038000487 or AO090023000529

3. Long-chain-fatty-acid-CoA ligase, EC 6.2.1.3
   ATP + octanoate + coenzyme A → AMP + octanoyl-CoA + H2O + diphosphate  (cytoplasm)
   Genes: AO090102000633;AO090102000634 or AO090011000642 or AO090038000487 or AO090023000529

4. Long-chain-fatty-acid-CoA ligase, EC 6.2.1.3
   ATP + decanoate + coenzyme A → AMP + decanoyl-CoA + H2O + diphosphate  (cytoplasm)
   Genes: AO090102000633;AO090102000634 or AO090011000642 or AO090038000487 or AO090023000529

5. Long-chain-fatty-acid-CoA ligase, EC 6.2.1.3
   ATP + laurate + coenzyme A → AMP + lauroyl-CoA + H2O + diphosphate  (cytoplasm)
   Genes: AO090102000633;AO090102000634 or AO090011000642 or AO090038000487 or AO090023000529

6. Long-chain-fatty-acid-CoA ligase, EC 6.2.1.3
   ATP + myristate + coenzyme A → AMP + myristoyl-CoA + H2O + diphosphate  (cytoplasm)
   Genes: AO090102000633;AO090102000634 or AO090011000642 or AO090038000487 or AO090023000529

7. Long-chain-fatty-acid-CoA ligase, EC 6.2.1.3
   ATP + palmitate + coenzyme A → AMP + palmitoyl-CoA + H2O + diphosphate  (cytoplasm)
   Genes: AO090102000633;AO090102000634 or AO090011000642 or AO090038000487 or AO090023000529

8. Long-chain-fatty-acid-CoA ligase, EC 6.2.1.3
   ATP + hexadecenoate + coenzyme A → AMP + hexadecenoyl-CoA + H2O + diphosphate  (cytoplasm)
   Genes: AO090102000633;AO090102000634 or AO090011000642 or AO090038000487 or AO090023000529

9. Long-chain-fatty-acid-CoA ligase, EC 6.2.1.3
   ATP + hexadecadienoate + coenzyme A → AMP + hexadecadienoyl-CoA + H2O + diphosphate  (cytoplasm)
   Genes: AO090102000633;AO090102000634 or AO090011000642 or AO090038000487 or AO090023000529

10. Long-chain-fatty-acid-CoA ligase, EC 6.2.1.3
   ATP + stearate + coenzyme A → AMP + stearoyl-CoA + H2O + diphosphate  (cytoplasm)
   Genes: AO090102000633;AO090102000634 or AO090011000642 or AO090038000487 or AO090023000529

11. Long-chain-fatty-acid-CoA ligase, EC 6.2.1.3
   ATP + oleic acid + coenzyme A → AMP + oleoyl-CoA + H2O + diphosphate  (cytoplasm)
   Genes: AO090102000633;AO090102000634 or AO090011000642 or AO090038000487 or AO090023000529

12. Long-chain-fatty-acid-CoA ligase, EC 6.2.1.3
   ATP + linoleate + coenzyme A → AMP + linolenoyl-CoA + H2O + diphosphate  (cytoplasm)
   Genes: AO090102000633;AO090102000634 or AO090011000642 or AO090038000487 or AO090023000529

13. Long-chain-fatty-acid-CoA ligase, EC 6.2.1.3
   ATP + octadecatrienoic acid + coenzyme A → AMP + linolenoyl-CoA + H2O + diphosphate  (cytoplasm)
   Genes: AO090102000633;AO090102000634 or AO090011000642 or AO090038000487 or AO090023000529

14. Long-chain-fatty-acid-CoA ligase, EC 6.2.1.3
   ATP + coenzyme A + free fatty acids → AMP + H2O + diphosphate + long-chain acyl-CoAs  (cytoplasm)
   Genes: AO090102000633;AO090102000634 or AO090011000642 or AO090038000487 or AO090023000529

15. Very-long-chain acyl-CoA dehydrogenase, EC 1.3.99.13
   stearoyl-CoA + FAD → trans-octadec-2-enoyl-CoA + FADH2  (mitochondrion)
   Genes: AO090005000482;AO090005000483;AO090003000942 or (AO090005000494 and AO090005000521;AO090005000520 and AO090009000597;AO090009000596 and AO090012000150 and AO090023000711 and AO090102000172;AO090102000171)

16. Enoyl-CoA hydratase, EC 4.2.1.17
   trans-octadec-2-enoyl-CoA + H2O ⇌ 3-hydroxystearoyl-CoA  (mitochondrion)
   Genes: AO090011000575

17. 3-hydroxyacyl-CoA dehydrogenase, EC 1.1.1.35
   3-hydroxystearoyl-CoA + NAD(+) ⇌ 3-oxostearoyl-CoA + NADH  (mitochondrion)
   Genes: AO090001000629 and AO090009000113;AO090009000114 and AO090026000411 and AO090026000443 and AO090103000436

18. Acetyl-CoA C-acyltransferase, EC 2.3.1.16
   3-oxostearoyl-CoA + coenzyme A ⇌ acetyl-CoA + palmitoyl-CoA  (mitochondrion)
   Genes: AO090026000515;AO090003001121 and AO090005000090 and AO090012000715;AO090012000713;AO090012000716 and AO090026000515;AO090003001121

19. Acetyl-CoA C-acyltransferase, EC 2.3.1.16
   3-oxopalmitoyl-CoA + coenzyme A ⇌ acetyl-CoA + myristoyl-CoA  (mitochondrion)
   Genes: AO090026000515;AO090003001121 and AO090005000090 and AO090012000715;AO090012000713;AO090012000716 and AO090026000515;AO090003001121

20. Acetyl-CoA C-acyltransferase, EC 2.3.1.16
   3-oxomyristoyl-CoA + coenzyme A ⇌ acetyl-CoA + lauroyl-CoA  (mitochondrion)
   Genes: AO090026000515;AO090003001121 and AO090005000090 and AO090012000715;AO090012000713;AO090012000716 and AO090026000515;AO090003001121

21. Acetyl-CoA C-acyltransferase, EC 2.3.1.16
   3-oxolauroyl-CoA + coenzyme A ⇌ acetyl-CoA + decanoyl-CoA  (mitochondrion)
   Genes: AO090026000515;AO090003001121 and AO090005000090 and AO090012000715;AO090012000713;AO090012000716 and AO090026000515;AO090003001121

22. Acetyl-CoA C-acyltransferase, EC 2.3.1.16
   3-oxodecanoyl-CoA + coenzyme A ⇌ acetyl-CoA + octanoyl-CoA  (mitochondrion)
   Genes: AO090026000515;AO090003001121 and AO090005000090 and AO090012000715;AO090012000713;AO090012000716 and AO090026000515;AO090003001121

23. Acetyl-CoA C-acyltransferase, EC 2.3.1.16
   3-oxooctanoyl-CoA + coenzyme A ⇌ acetyl-CoA + hexanoyl-CoA  (mitochondrion)
   Genes: AO090026000515;AO090003001121 and AO090005000090 and AO090012000715;AO090012000713;AO090012000716 and AO090026000515;AO090003001121

24. Acetyl-CoA C-acyltransferase, EC 2.3.1.16
   3-oxohexanoyl-CoA + coenzyme A ⇌ acetyl-CoA + butyryl-CoA  (mitochondrion)
   Genes: AO090026000515;AO090003001121 and AO090005000090 and AO090012000715;AO090012000713;AO090012000716 and AO090026000515;AO090003001121

25. Acetyl-CoA C-acyltransferase, EC 2.3.1.16, 2.3.1.9
   acetoacetyl-CoA + coenzyme A ⇌ 2 acetyl-CoA  (mitochondrion)
   Genes: AO090103000406;AO090103000405;AO090103000404 or (AO090026000515;AO090003001121 and AO090005000090 and AO090012000715;AO090012000713;AO090012000716 and AO090026000515;AO090003001121)

26. Acyl-CoA dehydrogenase, EC 1.3.99.3
   butyryl-CoA + FAD → trans-but-2-enoyl-CoA + FADH2  (mitochondrion)
   Genes: AO090103000106

27. Enoyl-CoA hydratase, EC 4.2.1.17
   trans-but-2-enoyl-CoA + H2O ⇌ 3-hydroxybutyryl-CoA  (mitochondrion)
   Genes: AO090011000575

28. 3-hydroxyacyl-CoA dehydrogenase, EC 1.1.1.35
   3-hydroxybutyryl-CoA + NAD(+) ⇌ acetoacetyl-CoA + NADH  (mitochondrion)
   Genes: AO090001000629 and AO090009000113;AO090009000114 and AO090026000411 and AO090026000443 and AO090103000436

29. Acyl-coenzyme A oxidase, EC 1.3.3.6
   butyryl-CoA + oxygen → trans-but-2-enoyl-CoA + hydrogen peroxide  (mitochondrion)
   Genes: AO090005000479

30. Acyl-CoA dehydrogenase, EC 1.3.99.3
   hexanoyl-CoA + FAD → trans-hex-2-enoyl-CoA + FADH2  (mitochondrion)
   Genes: AO090103000106

31. Enoyl-CoA hydratase, EC 4.2.1.17
   trans-hex-2-enoyl-CoA + H2O ⇌ 3-hydroxyhexanoyl-CoA  (mitochondrion)
   Genes: AO090011000575

32. 3-hydroxyacyl-CoA dehydrogenase, EC 1.1.1.35
   3-hydroxyhexanoyl-CoA + NAD(+) ⇌ 3-oxohexanoyl-CoA + NADH  (mitochondrion)
   Genes: AO090001000629 and AO090009000113;AO090009000114 and AO090026000411 and AO090026000443 and AO090103000436

33. Acyl-coenzyme A oxidase, EC 1.3.3.6
   hexanoyl-CoA + oxygen → trans-hex-2-enoyl-CoA + hydrogen peroxide  (mitochondrion)
   Genes: AO090005000479

34. Very-long-chain acyl-CoA dehydrogenase, EC 1.3.99.13
   octanoyl-CoA + FAD → trans-oct-2-enoyl-CoA + FADH2  (mitochondrion)
   Genes: AO090005000482;AO090005000483;AO090003000942 or (AO090005000494 and AO090005000521;AO090005000520 and AO090009000597;AO090009000596 and AO090012000150 and AO090023000711 and AO090102000172;AO090102000171)

35. Enoyl-CoA hydratase, EC 4.2.1.17
   trans-oct-2-enoyl-CoA + H2O ⇌ 3-hydroxyoctanoyl-CoA  (mitochondrion)
   Genes: AO090011000575

36. 3-hydroxyacyl-CoA dehydrogenase, EC 1.1.1.35
   3-hydroxyoctanoyl-CoA + NAD(+) ⇌ 3-oxooctanoyl-CoA + NADH  (mitochondrion)
   Genes: AO090001000629 and AO090009000113;AO090009000114 and AO090026000411 and AO090026000443 and AO090103000436

37. Acyl-coenzyme A oxidase, EC 1.3.3.6
   octanoyl-CoA + oxygen → trans-oct-2-enoyl-CoA + hydrogen peroxide  (mitochondrion)
   Genes: AO090005000479

38. Very-long-chain acyl-CoA dehydrogenase, EC 1.3.99.13
   decanoyl-CoA + FAD → trans-dec-2-enoyl-CoA + FADH2  (mitochondrion)
   Genes: AO090005000482;AO090005000483;AO090003000942 or (AO090005000494 and AO090005000521;AO090005000520 and AO090009000597;AO090009000596 and AO090012000150 and AO090023000711 and AO090102000172;AO090102000171)

39. Enoyl-CoA hydratase, EC 4.2.1.17
   trans-dec-2-enoyl-CoA + H2O ⇌ 3-hydroxydecanoyl-CoA  (mitochondrion)
   Genes: AO090011000575

40. 3-hydroxyacyl-CoA dehydrogenase, EC 1.1.1.35
   3-hydroxydecanoyl-CoA + NAD(+) ⇌ 3-oxodecanoyl-CoA + NADH  (mitochondrion)
   Genes: AO090001000629 and AO090009000113;AO090009000114 and AO090026000411 and AO090026000443 and AO090103000436

41. Acyl-coenzyme A oxidase, EC 1.3.3.6
   decanoyl-CoA + oxygen → trans-dec-2-enoyl-CoA + hydrogen peroxide  (mitochondrion)
   Genes: AO090005000479

42. Very-long-chain acyl-CoA dehydrogenase, EC 1.3.99.13
   lauroyl-CoA + FAD → trans-dodec-2-enoyl-CoA + FADH2  (mitochondrion)
   Genes: AO090005000482;AO090005000483;AO090003000942 or (AO090005000494 and AO090005000521;AO090005000520 and AO090009000597;AO090009000596 and AO090012000150 and AO090023000711 and AO090102000172;AO090102000171)

43. Enoyl-CoA hydratase, EC 4.2.1.17
   trans-dodec-2-enoyl-CoA + H2O ⇌ 3-hydroxylauroyl-CoA  (mitochondrion)
   Genes: AO090011000575

44. 3-hydroxyacyl-CoA dehydrogenase, EC 1.1.1.35
   3-hydroxylauroyl-CoA + NAD(+) ⇌ 3-oxolauroyl-CoA + NADH  (mitochondrion)
   Genes: AO090001000629 and AO090009000113;AO090009000114 and AO090026000411 and AO090026000443 and AO090103000436

45. Acyl-coenzyme A oxidase, EC 1.3.3.6
   lauroyl-CoA + oxygen → trans-dodec-2-enoyl-CoA + hydrogen peroxide  (mitochondrion)
   Genes: AO090005000479

46. Very-long-chain acyl-CoA dehydrogenase, EC 1.3.99.13
   myristoyl-CoA + FAD → trans-tetradec-2-enoyl-CoA + FADH2  (mitochondrion)
   Genes: AO090005000482;AO090005000483;AO090003000942 or (AO090005000494 and AO090005000521;AO090005000520 and AO090009000597;AO090009000596 and AO090012000150 and AO090023000711 and AO090102000172;AO090102000171)

47. Enoyl-CoA hydratase, EC 4.2.1.17
   trans-tetradec-2-enoyl-CoA + H2O ⇌ 3-hydroxymyristoyl-CoA  (mitochondrion)
   Genes: AO090011000575

48. 3-hydroxyacyl-CoA dehydrogenase, EC 1.1.1.35
   3-hydroxymyristoyl-CoA + NAD(+) ⇌ 3-oxomyristoyl-CoA + NADH  (mitochondrion)
   Genes: AO090001000629 and AO090009000113;AO090009000114 and AO090026000411 and AO090026000443 and AO090103000436

49. Acyl-coenzyme A oxidase, EC 1.3.3.6
   myristoyl-CoA + oxygen → trans-tetradec-2-enoyl-CoA + hydrogen peroxide  (mitochondrion)
   Genes: AO090005000479

50. Very-long-chain acyl-CoA dehydrogenase, EC 1.3.99.13
   palmitoyl-CoA + FAD → trans-hexadec-2-enoyl-CoA + FADH2  (mitochondrion)
   Genes: AO090005000482;AO090005000483;AO090003000942 or (AO090005000494 and AO090005000521;AO090005000520 and AO090009000597;AO090009000596 and AO090012000150 and AO090023000711 and AO090102000172;AO090102000171)

51. Enoyl-CoA hydratase, EC 4.2.1.17
   trans-hexadec-2-enoyl-CoA + H2O ⇌ 3-hydroxypalmitoyl-CoA  (mitochondrion)
   Genes: AO090011000575

52. 3-hydroxyacyl-CoA dehydrogenase, EC 1.1.1.35
   3-hydroxypalmitoyl-CoA + NAD(+) ⇌ 3-oxopalmitoyl-CoA + NADH  (mitochondrion)
   Genes: AO090001000629 and AO090009000113;AO090009000114 and AO090026000411 and AO090026000443 and AO090103000436

53. Acyl-coenzyme A oxidase, EC 1.3.3.6
   palmitoyl-CoA + oxygen → trans-hexadec-2-enoyl-CoA + hydrogen peroxide  (mitochondrion)
   Genes: AO090005000479

54. Acyl-coenzyme A oxidase, EC 1.3.3.6
   stearoyl-CoA + oxygen → trans-octadec-2-enoyl-CoA + hydrogen peroxide  (mitochondrion)
   Genes: AO090005000479

Genes: AO090102000633;AO090102000634, AO090011000642, AO090038000487, AO090023000529, AO090005000482;AO090005000483;AO090003000942, AO090005000494, AO090005000521;AO090005000520, AO090009000597;AO090009000596, AO090012000150, AO090023000711, AO090102000172;AO090102000171, AO090005000479, AO090011000575, AO090001000629, AO090009000113;AO090009000114, AO090026000411, AO090026000443, AO090103000436, AO090026000515;AO090003001121, AO090005000090, AO090012000715;AO090012000713;AO090012000716, AO090103000106, AO090103000406;AO090103000405;AO090103000404

Subsystem: Fatty acid metabolism